Organism: Chara braunii
Source: MapMan bin assignment (PLAZA 5.0)

Genes assigned to this bin (2):
- CBR_g21301
- CBR_g36558

MapMan bin: Redox homeostasis > ascorbate-based redox regulation > glutathione reductase (GR)
Identifier: 10.5.4
Parent bin: Redox homeostasis > ascorbate-based redox regulation
